Trehalose biosynthesis in Pseudomonas bharatica CSV86

Class: Glycan biosynthesis. Proteins placed by automatic annotation (unreviewed entries).

Other members. Genes: treZ (CSV86_008810, L1LTT5)
